Phospholipid metabolism in Levilactobacillus hammesii DSM 16381

Class: Lipid metabolism. Proteins placed by automatic annotation (unreviewed entries).

Member: acyl phosphate:glycerol-3-phosphate acyltransferase (EC 2.3.1.275). Genes: plsY (FD28_GL002103, A0A0R1UYA3)
  an acyl phosphate + sn-glycerol 3-phosphate = a 1-acyl-sn-glycero-3-phosphate + phosphate [RHEA:34075]
Member: phosphate acyltransferase (EC 2.3.1.274). Genes: plsX (FD28_GL001519, A0A0R1UI76)
  a fatty acyl-[ACP] + phosphate = an acyl phosphate + holo-[ACP] [RHEA:42292]
